Lipopolysaccharide biosynthesis in Fimbriiglobus ruber

Class: Bacterial outer membrane biogenesis. Proteins placed by automatic annotation (unreviewed entries).

Member: 3-deoxy-8-phosphooctulonate synthase (EC 2.5.1.55). Genes: kdsA (FRUB_00780, A0A225E0F7)
  D-arabinose 5-phosphate + phosphoenolpyruvate + H2O = 3-deoxy-alpha-D-manno-2-octulosonate-8-phosphate + phosphate [RHEA:14053]
